# Cell cycle organisation > organelle division > plastid division > FtsZ prokaryotic-tubulin filaments

Organism: Eucalyptus grandis
Source: MapMan bin assignment (PLAZA 5.0)

Cell cycle organisation > organelle division > plastid division > FtsZ prokaryotic-tubulin filaments > component FtsZ1 (1):
- LOC104450274 (cell division protein FtsZ homolog 1, chloroplastic)

Cell cycle organisation > organelle division > plastid division > FtsZ prokaryotic-tubulin filaments > component FtsZ2 (2):
- LOC104447792 (cell division protein FtsZ homolog 2-2, chloroplastic)
- LOC104425647 (cell division protein FtsZ homolog 2-1, chloroplastic)

Identifier: 13.6.1.1
Parent bin: Cell cycle organisation > organelle division > plastid division
Child terms with annotated genes: Cell cycle organisation > organelle division > plastid division > FtsZ prokaryotic-tubulin filaments > component FtsZ1 (1); Cell cycle organisation > organelle division > plastid division > FtsZ prokaryotic-tubulin filaments > component FtsZ2 (2)
